4-aminobutanoate degradation in Malus baccata

Class: Amino-acid degradation. Proteins placed by automatic annotation (unreviewed entries).

Member: succinate-semialdehyde dehydrogenase (NAD(+)) (EC 1.2.1.24); succinate-semialdehyde dehydrogenase [NAD(P)(+)] (EC 1.2.1.16). Genes: C1H46_023548 (A0A540LWS0), C1H46_011747 (A0A540MV91)
  succinate semialdehyde + NAD(+) + H2O = succinate + NADH + 2 H(+) [RHEA:13217]
